Pathway: Proteasome - Streptomyces explomaris
KEGG pathway sexp03050
Organism: Streptomyces explomaris (Prokaryotes > Bacteria > Actinomycetota > Streptomyces)
The steps and any description are KEGG's general ones. This genome's genes are matched to them by orthology.
Only part of this genome's gene assignments is listed here.
Class: Genetic Information Processing > Folding, sorting and degradation

## Genes
prcA (SLV14_006317): proteasome alpha subunit [K03432; EC 3.4.25.1]
prcB (SLV14_006316): proteasome beta subunit [K03433; EC 3.4.25.1]
